Organism: Algimonas arctica. Proteins placed by automatic annotation (unreviewed entries).

Sub-pathway: protein N(6)-(lipoyl)lysine from octanoyl-[acyl-carrier-protein]
Step 1 of 2: lipoyl(octanoyl) transferase (EC 2.3.1.181). Genes: lipB (GCM10009069_27190, A0A8J3CRW5)
  octanoyl-[ACP] + L-lysyl-[protein] = N(6)-octanoyl-L-lysyl-[protein] + holo-[ACP] + H(+) [RHEA:17665]
Step 2 of 2: lipoyl synthase (EC 2.8.1.8). Genes: lipA (GCM10009069_01010, A0A8J3G0Y4)
  [[Fe-S] cluster scaffold protein carrying a second [4Fe-4S](2+) cluster] + N(6)-octanoyl-L-lysyl-[protein] + 2 oxidized [2Fe-2S]-[ferredoxin] + 2 S-adenosyl-L-methionine + 4 H(+) = [[Fe-S] cluster scaffold protein] + N(6)-[(R)-dihydrolipoyl]-L-lysyl-[protein] + 4 Fe(3+) + 2 hydrogen sulfide + 2 5'-deoxyadenosine + 2 L-methionine + 2 reduced [2Fe-2S]-[ferredoxin] [RHEA:16585]

Pathway: protein lipoylation via endogenous pathway (protein modification) in Algimonas arctica.
